# Oxidative phosphorylation - Rhodococcus koreensis
KEGG pathway rko00190
Organism: Rhodococcus koreensis (Prokaryotes > Bacteria > Actinomycetota > Rhodococcus)
Genes are placed on KEGG's reference pathway by orthology. The organism may not use every step.
Class: Metabolism > Energy metabolism

## Reactions
Succinate + Quinone => Fumarate + Hydroquinone. Quinone + Succinate <=> Hydroquinone + Fumarate (R02164, EC 1.3.5.1). Catalysed by succinate dehydrogenase flavoprotein subunit: JWS14_05455, JWS14_33980; succinate dehydrogenase iron-sulfur subunit: JWS14_05450, JWS14_33975; succinate dehydrogenase cytochrome b subunit: sdhC (JWS14_15645), sdhC (JWS14_33990); succinate dehydrogenase membrane anchor subunit: JWS14_15640, JWS14_33985.
Ubiquinone + NADH + H+ => Ubiquinol + NAD+. Ubiquinone + NADH + H+ + 4 H+ <=> Ubiquinol + NAD+ + 4 H+ (R11945, EC 7.1.1.2). Catalysed by NADH-quinone oxidoreductase subunit A: JWS14_32295; NADH-quinone oxidoreductase subunit B: JWS14_32300; NADH-quinone oxidoreductase subunit C: JWS14_32305; NADH-quinone oxidoreductase subunit D: JWS14_32310; NADH-quinone oxidoreductase subunit E: nuoE (JWS14_32315); NADH-quinone oxidoreductase subunit F: nuoF (JWS14_32320); NADH-quinone oxidoreductase subunit G: JWS14_32325; NADH-quinone oxidoreductase subunit H: nuoH (JWS14_32330); NADH-quinone oxidoreductase subunit I: nuoI (JWS14_32335); NADH-quinone oxidoreductase subunit J: JWS14_32340; NADH-quinone oxidoreductase subunit K: nuoK (JWS14_32345); NADH-quinone oxidoreductase subunit L: nuoL (JWS14_32350); NADH-quinone oxidoreductase subunit M: JWS14_32355; NADH-quinone oxidoreductase subunit N: nuoN (JWS14_32360).

## Other genes on the map
JWS14_01275: NAD(P)/FAD-dependent oxidoreductase [K03885; EC 1.6.5.9]
JWS14_06985: NAD(P)/FAD-dependent oxidoreductase [K03885; EC 1.6.5.9]
JWS14_15650: FAD-dependent oxidoreductase [K03885; EC 1.6.5.9]
JWS14_24335: NAD(P)/FAD-dependent oxidoreductase [K03885; EC 1.6.5.9]
JWS14_30515: NAD(P)/FAD-dependent oxidoreductase [K03885; EC 1.6.5.9]
JWS14_37975: NAD(P)/FAD-dependent oxidoreductase [K03885; EC 1.6.5.9]
JWS14_38045: NAD(P)/FAD-dependent oxidoreductase [K03885; EC 1.6.5.9]
JWS14_41890: FAD-dependent oxidoreductase [K03885; EC 1.6.5.9]
JWS14_05880: ubiquinol-cytochrome c reductase iron-sulfur subunit [K03890; EC 7.1.1.8]
JWS14_05885: cytochrome bc complex cytochrome b subunit [K03891; EC 7.1.1.8]
JWS14_05875: c-type cytochrome [K03889; EC 7.1.1.8]
JWS14_37615: protoheme IX farnesyltransferase [K02257; EC 2.5.1.141]
JWS14_05900: cytochrome c oxidase subunit 4 [K27109; EC 7.1.1.9]
JWS14_05870: heme-copper oxidase subunit III [K02276; EC 7.1.1.9]
ctaD (JWS14_23000): cytochrome c oxidase subunit I [K02274; EC 7.1.1.9]
ctaD (JWS14_34975): cytochrome c oxidase subunit I [K02274; EC 7.1.1.9]
JWS14_05905: cytochrome c oxidase subunit II [K02275; EC 7.1.1.9]
JWS14_37630: heme A synthase [K02259; EC 1.17.99.9]
JWS14_26820: cytochrome ubiquinol oxidase subunit I [K00425; EC 7.1.1.7]
cydB (JWS14_26825): cytochrome d ubiquinol oxidase subunit II [K00426; EC 7.1.1.7]
JWS14_07595: F0F1 ATP synthase subunit alpha [K02111; EC 7.1.2.2, 7.2.2.1]
atpD (JWS14_07585): F0F1 ATP synthase subunit beta [K02112; EC 7.1.2.2, 7.2.2.1]
JWS14_07590: F0F1 ATP synthase subunit gamma [K02115]
JWS14_07600: F0F1 ATP synthase subunit delta [K02113]
JWS14_07580: F0F1 ATP synthase subunit epsilon [K02114]
atpB (JWS14_07615): F0F1 ATP synthase subunit A [K02108]
JWS14_07605: F0F1 ATP synthase subunit B [K02109]
JWS14_07610: ATP synthase F0 subunit C [K02110]
JWS14_23795: inorganic diphosphatase [K01507; EC 3.6.1.1]
JWS14_03185: RNA degradosome polyphosphate kinase [K00937; EC 2.7.4.1]
JWS14_35260: RNA degradosome polyphosphate kinase [K00937; EC 2.7.4.1]
JWS14_36260: RNA degradosome polyphosphate kinase [K00937; EC 2.7.4.1]
ppk2 (JWS14_08485): polyphosphate kinase 2 [K22468; EC 2.7.4.34]
ppk2 (JWS14_20205): polyphosphate kinase 2 [K22468; EC 2.7.4.34]

## Modules complete in this genome
NADH:quinone oxidoreductase, prokaryotes (M00144)
Succinate dehydrogenase, prokaryotes (M00149)
Cytochrome bc1 complex respiratory unit (M00151)
Cytochrome c oxidase, prokaryotes (M00155)
F-type ATPase, prokaryotes and chloroplasts (M00157)
